Organism: Helianthus annuus
Source: MapMan bin assignment (PLAZA 5.0)

Genes assigned to this bin (3):
- HanXRQChr04g0094161
- HanXRQChr10g0301601
- HanXRQChr16g0510111

MapMan bin: Amino acid metabolism > biosynthesis > serine family > non-photorespiratory serine > phosphoglycerate dehydrogenase
Identifier: 4.1.4.1.1
Parent bin: Amino acid metabolism > biosynthesis > serine family > non-photorespiratory serine
